Organism: Salibacterium halotolerans. Proteins placed by automatic annotation (unreviewed entries).

Member: glucuronate isomerase (EC 5.3.1.12). Genes: uxaC (SAMN05518683_12626, A0A1I5XBI0)
  D-glucuronate = D-fructuronate [RHEA:13049]
  aldehydo-D-galacturonate = keto-D-tagaturonate [RHEA:27702]
Member: mannonate dehydratase (EC 4.2.1.8). Genes: uxuA (SAMN05518683_107123, A0A1I5RPC4), uxuA (SAMN05518683_12625, A0A1I5XAR6)
  D-mannonate = 2-dehydro-3-deoxy-D-gluconate + H2O [RHEA:20097]

Pathway: pentose and glucuronate interconversion (carbohydrate metabolism) in Salibacterium halotolerans.
